L-proline degradation into L-glutamate in Alligator sinensis

Class: Amino-acid degradation. Proteins placed by automatic annotation (unreviewed entries).

Sub-pathway: L-glutamate from L-proline
Step 2 of 2: L-glutamate gamma-semialdehyde dehydrogenase (EC 1.2.1.88). Genes: ALDH4A1 (A0A1U7RYM8)
  L-glutamate 5-semialdehyde + NAD(+) + H2O = L-glutamate + NADH + 2 H(+) [RHEA:30235]
